EMBL GEMs Borrelia mayonii MN14 1420: Energy Metabolism
Organism: Borrelia mayonii MN14 1420
3 reactions.
The model file names no subsystems; reactions are grouped by the subsystem or pathway that their identifiers have in BiGG, VMH, KEGG or MetaCyc, so a group may be only a fragment of its pathway.

1. Menaquinone:FAD oxidoreductase
   FADH2 + Menaquinone 8 => FAD + Menaquinol 8  (cytosol)

2. Ferredoxin NADPH linked hydrogenase
   2 H2 + NADP+ + Ferredoxin (oxidized form 4:2) <=> 3 H+ + NADPH + Ferredoxin (reduced form 4:2)  (cytosol)

3. NAD:FAD oxidoreductase
   FADH2 + 2 NAD+ + Ferredoxin (reduced form 4:2) <=> FAD + 2 NADH + Ferredoxin (oxidized form 4:2)  (cytosol)